L-valine biosynthesis in Sphingorhabdus lacus

Class: Amino-acid biosynthesis. Proteins placed by automatic annotation (unreviewed entries).

Sub-pathway: L-valine from pyruvate
Step 1 of 4: acetolactate synthase (EC 2.2.1.6). Genes: ilvN (EUU25_03425, A0A6I6L6Q9), EUU25_03430 (A0A6I6LCC9)
  2 pyruvate + H(+) = (2S)-2-acetolactate + CO2 [RHEA:25249]
Step 2 of 4: ketol-acid reductoisomerase (NADP(+)) (EC 1.1.1.86); ketol-acid reductoisomerase [NAD(P)(+)] (EC 1.1.1.383). Genes: ilvC (EUU25_03420, A0A6I6L744)
  (2R)-2,3-dihydroxy-3-methylbutanoate + NADP(+) = (2S)-2-acetolactate + NADPH + H(+) [RHEA:22068]
  (2R,3R)-2,3-dihydroxy-3-methylpentanoate + NADP(+) = (S)-2-ethyl-2-hydroxy-3-oxobutanoate + NADPH + H(+) [RHEA:13493]
Step 3 of 4: dihydroxy-acid dehydratase (EC 4.2.1.9). Genes: ilvD (EUU25_04090, A0A6I6L7E1)
  (2R,3R)-2,3-dihydroxy-3-methylpentanoate = (S)-3-methyl-2-oxopentanoate + H2O [RHEA:27694]
  (2R)-2,3-dihydroxy-3-methylbutanoate = 3-methyl-2-oxobutanoate + H2O [RHEA:24809]
Step 4 of 4: branched-chain-amino-acid transaminase (EC 2.6.1.42). Genes: EUU25_07235 (A0A6I6LDM0)
  L-isoleucine + 2-oxoglutarate = (S)-3-methyl-2-oxopentanoate + L-glutamate [RHEA:24801]
  L-valine + 2-oxoglutarate = 3-methyl-2-oxobutanoate + L-glutamate [RHEA:24813]
  L-leucine + 2-oxoglutarate = 4-methyl-2-oxopentanoate + L-glutamate [RHEA:18321]
